Cytoskeleton organisation > microtubular network > microtubule dynamics > cortical microtubule organisation > Exocyst complex recruiting factor (VETH)
Hordeum vulgare, MapMan bin assignment (PLAZA 5.0)

Identifier: 20.1.5.4.1
Parent bin: Cytoskeleton organisation > microtubular network > microtubule dynamics > cortical microtubule organisation

Genes assigned to this bin (2):
- Horvu_MOREX_4H01G131100
- Horvu_MOREX_5H01G201300
